# External stimuli response > virus

Organism: Tripterygium wilfordii
Source: MapMan bin assignment (PLAZA 5.0)

External stimuli response > virus > virus movement (8):
TWI12G0560 TWI53G1082 TWI53G1215 TWI59G0158 TWI60G0398 TWI73G0789 TWI74G0465 TWI74G1224

External stimuli response > virus > tobamovirus multiplication (15):
TWI74G1452, TWI60G1661, TWI73G0833, TWI09G0457, TWI38G0653, TWI81G0776, TWI77G0565, TWI53G1271, TWI15G0733, TWI53G0369, TWI14G0700, TWI23G1257, TWI15G0987, TWI53G0296, TWI38G1274

External stimuli response > virus > virus infection (4):
TWI63G1099, TWI36G1026, TWI38G0253, TWI15G0156

Identifier: 26.11
Parent bin: External stimuli response
Child terms with annotated genes: External stimuli response > virus > virus movement (8); External stimuli response > virus > tobamovirus multiplication (15); External stimuli response > virus > virus infection (4)
